Organism: Utricularia gibba
Source: MapMan bin assignment (PLAZA 5.0)

Genes assigned to this bin (1):
- unitig_748.g8759

MapMan bin: Cellular respiration > tricarboxylic acid cycle > succinate dehydrogenase complex > components > flavoprotein component SDH1
Identifier: 2.3.6.1.1
Parent bin: Cellular respiration > tricarboxylic acid cycle > succinate dehydrogenase complex > components
